# torasemide pharmacodynamics pathway

Organism: Canis lupus familiaris
Source: Rat Genome Database Pathway Ontology annotations
Evidence codes: ISO sequence orthology

The pathway of torasemide-target interaction and of the biochemical or physiological responses to drug. Genetic variations can cause differences in the response of the organism to the drug.

Genes annotated directly: ISO from SMPDB (32):
ATP1A3 SLC7A7 SLC1A1 SCNN1G SLC3A2 ATP1A4 SLC7A9 SLC7A6 SLC7A5 NR3C2 AQP3 ATP1B1 SCNN1D ATP1B2 SLC22A2 SLC14A2 SLC38A4 ATP1B3 SLC12A6 AQP2 SLC22A6 SLC6A20 SCNN1A SCNN1B SLC3A1
SLC12A3 AQP1 ATP1A1 FXYD2 ATP1B4 SLC7A8 SLC12A1

Identifier: PW:0002252
Parent terms: is a torasemide drug pathway
